Porphyrin metabolism - Hyphomicrobium sp. MC1
KEGG pathway hmc00860
Organism: Hyphomicrobium sp. MC1 (Prokaryotes > Bacteria > Alphaproteobacteria > Hyphomicrobium)
The steps and any description are KEGG's general ones. This genome's genes are matched to them by orthology.
Class: Metabolism > Metabolism of cofactors and vitamins

Porphyrins are a group of chemical compounds with the backbone ring structure consisting of four linked pyrrole units. Metal complexes of porphyrins, as well as those of corrinoids with the one-carbon shorter ring structure, play important biological roles. They include iron-containing heme, magnesium-containing chlorophyll, nickel-containing coenzyme F430 and cobalt-containing cobamide (such as vitamin B12 coenzyme) as shown in this map.

## Cobalamin biosynthesis, aerobic, uroporphyrinogen III => precorrin 2 => cobyrinate a,c-diamide (module M00925, complete in this genome)
(1) Uroporphyrinogen III => Precorrin 2. 2 S-Adenosyl-L-methionine + Uroporphyrinogen III <=> 2 S-Adenosyl-L-homocysteine + Precorrin 2 (R03194, EC 2.1.1.107). Catalysed by uroporphyrin-III C-methyltransferase / precorrin-2 dehydrogenase / sirohydrochlorin ferrochelatase: HYPMC_0681, HYPMC_1161, HYPMC_3968; uroporphyrin-III C-methyltransferase: cobA (HYPMC_2287).
(2) Precorrin 2 => Precorrin 3A. S-Adenosyl-L-methionine + Precorrin 2 <=> S-Adenosyl-L-homocysteine + Precorrin 3A + H+ (R03948, EC 2.1.1.130). Catalysed by precorrin-2/cobalt-factor-2 C20-methyltransferase: cobI (HYPMC_0690).
(3) Precorrin 3A => Precorrin 3B. Precorrin 3A + Oxygen + NADH + H+ <=> Precorrin 3B + NAD+ + H2O (R05217, EC 1.14.13.83). Catalysed by precorrin-3B synthase: HYPMC_0688.
(4) Precorrin 3B => Precorrin 4. S-Adenosyl-L-methionine + Precorrin 3B <=> S-Adenosyl-L-homocysteine + Precorrin 4 (R05180, EC 2.1.1.131). Catalysed by precorrin-3B C17-methyltransferase / cobalt-factor III methyltransferase: cobJ (HYPMC_0691).
(5) Precorrin 4 => Precorrin 5. S-Adenosyl-L-methionine + Precorrin 4 <=> S-Adenosyl-L-homocysteine + Precorrin 5 (R05181, EC 2.1.1.133). Catalysed by precorrin-4/cobalt-precorrin-4 C11-methyltransferase: cobM (HYPMC_0695).
(6) Precorrin 5 => Precorrin 6X. Precorrin 6X + Acetate + S-Adenosyl-L-homocysteine <=> Precorrin 5 + S-Adenosyl-L-methionine + H2O (R05219, EC 2.1.1.152). Catalysed by precorrin-6A synthase: cobF (HYPMC_4271).
(7) Precorrin 6X => Precorrin 6Y. Precorrin 6Y + NADP+ <=> Precorrin 6X + NADPH + H+ (R05150, EC 1.3.1.54). Catalysed by precorrin-6A/cobalt-precorrin-6A reductase: cobK (HYPMC_0692).
(8) Precorrin 6Y => Precorrin 8X. 2 S-Adenosyl-L-methionine + Precorrin 6Y <=> 2 S-Adenosyl-L-homocysteine + Precorrin 8X + CO2 (R05149, EC 2.1.1.132). Catalysed by precorrin-6B C5,15-methyltransferase / cobalt-precorrin-6B C5,C15-methyltransferase: cobL (HYPMC_0693).
(9) Precorrin 8X <=> Hydrogenobyrinate (R05177, EC 5.4.99.61). Catalysed by precorrin-8X/cobalt-precorrin-8 methylmutase: cobH (HYPMC_0689).
(10) Hydrogenobyrinate => Hydrogenobyrinate a,c diamide. Hydrogenobyrinate + 2 L-Glutamine + 2 ATP + 2 H2O <=> Hydrogenobyrinate a,c diamide + 2 Orthophosphate + 2 L-Glutamate + 2 ADP (R05224, EC 6.3.5.9). Catalysed by cobyrinic acid a,c-diamide synthase: cobB (HYPMC_0696).
(11) Hydrogenobyrinate a,c diamide => Cob(II)yrinate a,c diamide. Hydrogenobyrinate a,c diamide + Cobalt ion + ATP + H2O <=> Cob(II)yrinate a,c diamide + Orthophosphate + ADP + H+ (R05227, EC 6.6.1.2). Catalysed by cobaltochelatase CobN: HYPMC_0687; cobaltochelatase CobS: cobS (HYPMC_4413); cobaltochelatase CobT: cobT (HYPMC_4412).

## Cobalamin biosynthesis, anaerobic, uroporphyrinogen III => sirohydrochlorin => cobyrinate a,c-diamide (module M00924, partly present)
(1) Uroporphyrinogen III => Precorrin 2. Reaction R03194 (HYPMC_0681, HYPMC_1161, HYPMC_3968, cobA), as in step 1 of module M00925.
(2) Precorrin 2 => Sirohydrochlorin. Precorrin 2 + NAD+ <=> Sirohydrochlorin + NADH + H+ (R03947, EC 1.3.1.76). Catalysed by uroporphyrin-III C-methyltransferase / precorrin-2 dehydrogenase / sirohydrochlorin ferrochelatase: HYPMC_0681, HYPMC_1161, HYPMC_3968.
(3) Sirohydrochlorin => Cobalt-sirohydrochlorin. Reaction R05807. No gene is listed for this step.
(4) Cobalt-sirohydrochlorin => Cobalt-factor III. Cobalt-sirohydrochlorin + S-Adenosyl-L-methionine <=> Cobalt-factor III + S-Adenosyl-L-homocysteine (R05808, EC 2.1.1.151). Catalysed by precorrin-2/cobalt-factor-2 C20-methyltransferase: cobI.
(5) Cobalt-factor III => Cobalt-precorrin 4. S-Adenosyl-L-methionine + Cobalt-factor III + Reduced acceptor <=> S-Adenosyl-L-homocysteine + Cobalt-precorrin 4 + Acceptor (R11580, EC 2.1.1.272). Catalysed by precorrin-3B C17-methyltransferase / cobalt-factor III methyltransferase: cobJ.
(6) Cobalt-precorrin 4 => Cobalt-precorrin 5A. Cobalt-precorrin 4 + S-Adenosyl-L-methionine <=> Cobalt-precorrin 5A + S-Adenosyl-L-homocysteine (R05810, EC 2.1.1.271). Catalysed by precorrin-4/cobalt-precorrin-4 C11-methyltransferase: cobM.
(7) Cobalt-precorrin 5A => Cobalt-precorrin 5B. Cobalt-precorrin 5A + H2O <=> Cobalt-precorrin 5B + Acetaldehyde (R07772, EC 3.7.1.12). Catalysed by cobalt-precorrin 5A hydrolase: HYPMC_0694.
(8) Cobalt-precorrin 5B => Cobalt-precorrin 6. Cobalt-precorrin 5B + S-Adenosyl-L-methionine <=> Cobalt-precorrin 6 + S-Adenosyl-L-homocysteine (R07773, EC 2.1.1.195). Catalysed by cobalt-precorrin-5B (C1)-methyltransferase: cbiD (HYPMC_2286).
(9) Cobalt-precorrin 6 => Cobalt-dihydro-precorrin 6. Cobalt-precorrin 6 + NADH + H+ <=> Cobalt-dihydro-precorrin 6 + NAD+ (R05812, EC 1.3.1.106). Catalysed by precorrin-6A/cobalt-precorrin-6A reductase: cobK.
(10) Cobalt-dihydro-precorrin 6 => Cobalt-precorrin 7. Cobalt-dihydro-precorrin 6 + S-Adenosyl-L-methionine <=> Cobalt-precorrin 7 + S-Adenosyl-L-homocysteine + CO2 (R07774, EC 2.1.1.196). Catalysed by precorrin-6B C5,15-methyltransferase / cobalt-precorrin-6B C5,C15-methyltransferase: cobL.
(11) Cobalt-precorrin 7 => Cobalt-precorrin 8. Cobalt-precorrin 7 + S-Adenosyl-L-methionine <=> Cobalt-precorrin 8 + S-Adenosyl-L-homocysteine (R07775, EC 2.1.1.289). Catalysed by precorrin-6B C5,15-methyltransferase / cobalt-precorrin-6B C5,C15-methyltransferase: cobL.
(12) Cobalt-precorrin 8 <=> Cobyrinate (R05814, EC 5.4.99.60). Catalysed by precorrin-8X/cobalt-precorrin-8 methylmutase: cobH.
(13) Cobyrinate => Cob(II)yrinate a,c diamide. Cobyrinate + 2 L-Glutamine + 2 ATP + 2 H2O <=> Cob(II)yrinate a,c diamide + 2 L-Glutamate + 2 ADP + 2 Orthophosphate (R05815, EC 6.3.5.11). Catalysed by cobyrinic acid a,c-diamide synthase: cobB.

## Cobalamin biosynthesis, cobyrinate a,c-diamide => cobalamin (module M00122, partly present)
(1) Cob(II)yrinate a,c diamide => Adenosyl cobyrinate a,c diamide. 2 ATP + 2 Cob(II)yrinate a,c diamide + [Reduced NADPH---hemoprotein reductase] <=> 2 Triphosphate + 2 Adenosyl cobyrinate a,c diamide + [Oxidized NADPH---hemoprotein reductase] (R12184, EC 2.5.1.17). Catalysed by cob(I)alamin adenosyltransferase: meaD (HYPMC_4886); cob(I)alamin adenosyltransferase: cobO (HYPMC_0684).
(2) Adenosyl cobyrinate a,c diamide => Adenosyl cobyrinate hexaamide. Adenosyl cobyrinate a,c diamide + 4 L-Glutamine + 4 ATP + 4 H2O <=> Adenosyl cobyrinate hexaamide + 4 L-Glutamate + 4 Orthophosphate + 4 ADP (R05225, EC 6.3.5.10). Catalysed by adenosylcobyric acid synthase: cobQ (HYPMC_0683), cobQ (HYPMC_2290).
(3) Adenosyl cobyrinate hexaamide => Adenosyl cobinamide. ATP + Adenosyl cobyrinate hexaamide + (R)-1-Aminopropan-2-ol <=> ADP + Orthophosphate + Adenosyl cobinamide (R07302, EC 6.3.1.10). Catalysed by cobalamin biosynthesis protein CobC: cobC (HYPMC_2282); adenosylcobinamide-phosphate synthase: cobD (HYPMC_0682).
(4) Adenosyl cobinamide => Adenosyl cobinamide phosphate. Adenosyl cobinamide + ATP <=> Adenosyl cobinamide phosphate + ADP (R05221, EC 2.7.1.156). Catalysed by adenosylcobinamide kinase / adenosylcobinamide-phosphate guanylyltransferase: cobP (HYPMC_0685). Alternatively: Adenosyl cobinamide + GTP <=> Adenosyl cobinamide phosphate + GDP (R06558, EC 2.7.1.156). Catalysed by adenosylcobinamide kinase / adenosylcobinamide-phosphate guanylyltransferase: cobP.
- Alternative to steps 3-4: Adenosyl cobyrinate hexaamide => Adenosyl cobinamide phosphate. Adenosyl cobyrinate hexaamide + D-1-Aminopropan-2-ol O-phosphate + ATP <=> Adenosyl cobinamide phosphate + ADP + Orthophosphate (R06529, EC 6.3.1.10). Catalysed by cobalamin biosynthesis protein CobC: cobC; adenosylcobinamide-phosphate synthase: cobD.
(5) Adenosyl cobinamide phosphate => Adenosine-GDP-cobinamide. Adenosyl cobinamide phosphate + GTP <=> Adenosine-GDP-cobinamide + Diphosphate (R05222, EC 2.7.7.62). Catalysed by adenosylcobinamide kinase / adenosylcobinamide-phosphate guanylyltransferase: cobP.
(6) New starting compound: Dimethylbenzimidazole => N1-(5-Phospho-alpha-D-ribosyl)-5,6-dimethylbenzimidazole. Nicotinate D-ribonucleotide + Dimethylbenzimidazole <=> Nicotinate + N1-(5-Phospho-alpha-D-ribosyl)-5,6-dimethylbenzimidazole + H+ (R04148, EC 2.4.2.21). Catalysed by nicotinate-nucleotide--dimethylbenzimidazole phosphoribosyltransferase: cobT (HYPMC_2281), cobT (HYPMC_3814).
(7) N1-(5-Phospho-alpha-D-ribosyl)-5,6-dimethylbenzimidazole => alpha-Ribazole. Reaction R04594. No gene is listed for this step.
(8) Adenosine-GDP-cobinamide + alpha-Ribazole => Cobamide coenzyme. Cobamide coenzyme + GMP <=> Adenosine-GDP-cobinamide + alpha-Ribazole (R05223, EC 2.7.8.26). Catalysed by adenosylcobinamide-GDP ribazoletransferase: cobV (HYPMC_3813).

## Heme biosynthesis, plants and bacteria, glutamate => heme (module M00121, partly present)
(1) L-Glutamate => L-Glutamyl-tRNA(Glu). tRNA(Glu) + L-Glutamate + ATP <=> L-Glutamyl-tRNA(Glu) + Diphosphate + AMP (R05578, EC 6.1.1.17). Catalysed by glutamyl-tRNA synthetase: gltX (HYPMC_2215), gltX (HYPMC_2857).
(2) L-Glutamyl-tRNA(Glu) => (S)-4-Amino-5-oxopentanoate. Reaction R04109. No gene is listed for this step.
(3) (S)-4-Amino-5-oxopentanoate => 5-Aminolevulinate. Reaction R02272. No gene is listed for this step.
(4) 5-Aminolevulinate => Porphobilinogen. 2 5-Aminolevulinate <=> Porphobilinogen + 2 H2O (R00036, EC 4.2.1.24). Catalysed by porphobilinogen synthase: hemB (HYPMC_2782).
(5) Porphobilinogen => Hydroxymethylbilane. 4 Porphobilinogen + H2O <=> Hydroxymethylbilane + 4 Ammonia (R00084, EC 2.5.1.61). Catalysed by hydroxymethylbilane synthase: hemC (HYPMC_4816).
(6) Hydroxymethylbilane => Uroporphyrinogen III. Hydroxymethylbilane <=> Uroporphyrinogen III + H2O (R03165, EC 4.2.1.75). Catalysed by uroporphyrinogen-III synthase: HYPMC_4817.
(7) Uroporphyrinogen III => Coproporphyrinogen III. Uroporphyrinogen III <=> Coproporphyrinogen III + 4 CO2 (R03197, EC 4.1.1.37). Catalysed by uroporphyrinogen decarboxylase: hemE (HYPMC_4557).
(8) Coproporphyrinogen III => Protoporphyrinogen IX. Coproporphyrinogen III + Oxygen <=> Protoporphyrinogen IX + 2 CO2 + 2 H2O (R03220, EC 1.3.3.3). Catalysed by coproporphyrinogen III oxidase: hemF (HYPMC_0909).
(9) Protoporphyrinogen IX => Protoporphyrin. Protoporphyrinogen IX + 3 Acceptor <=> Protoporphyrin + 3 Reduced acceptor (R12605, EC 1.3.99.-). Catalysed by protoporphyrinogen IX oxidase: HYPMC_4556.
(10) Protoporphyrin => Heme. Protoporphyrin + Fe2+ <=> Heme + 2 H+ (R00310, EC 4.98.1.1). Catalysed by protoporphyrin/coproporphyrin ferrochelatase: hemH (HYPMC_0736).

## Further reactions
- Coproporphyrin III => Fe-coproporphyrin III. Fe-coproporphyrin III + 2 H+ <=> Coproporphyrin III + Fe2+ (R11329, EC 4.99.1.9). Catalysed by protoporphyrin/coproporphyrin ferrochelatase: hemH.
- Glycine => 5-Aminolevulinate. Succinyl-CoA + Glycine <=> 5-Aminolevulinate + CoA + CO2 (R00830, EC 2.3.1.37). Catalysed by 5-aminolevulinate synthase: hemA (HYPMC_2777).
- Sirohydrochlorin => Siroheme. Siroheme + 2 H+ <=> Fe2+ + Sirohydrochlorin (R02864, EC 4.99.1.4). Catalysed by uroporphyrin-III C-methyltransferase / precorrin-2 dehydrogenase / sirohydrochlorin ferrochelatase: HYPMC_0681, HYPMC_1161, HYPMC_3968.
- Cob(I)yrinate a,c diamide => Adenosyl cobyrinate a,c diamide. Cob(I)yrinate a,c diamide + ATP <=> Adenosyl cobyrinate a,c diamide + Triphosphate (R05220, EC 2.5.1.17). Catalysed by cob(I)alamin adenosyltransferase: meaD; cob(I)alamin adenosyltransferase: cobO.
- Uroporphyrinogen I => Coproporphyrinogen I. Uroporphyrinogen I <=> Coproporphyrinogen I + 4 CO2 (R04972, EC 4.1.1.37). Catalysed by uroporphyrinogen decarboxylase: hemE.
- Fe2+ => Fe3+. Oxygen + 4 Fe2+ + 4 H+ <=> 4 Fe3+ + 2 H2O (R00078, EC 1.16.3.1). Catalysed by bacterioferritin: bfr (HYPMC_3840).
- Heme => Heme O. Heme + H2O + trans,trans-Farnesyl diphosphate <=> Heme O + Diphosphate (R07411, EC 2.5.1.141). Catalysed by heme o synthase: coxE (HYPMC_4184).
- Heme O => Heme A. Heme O + H2O + 2 Acceptor <=> Heme A + 2 Reduced acceptor (R07412, EC 1.17.99.9). Catalysed by heme a synthase: HYPMC_2612.
- Heme => Biliverdin-IX-delta + Fe2+. Heme + 3 Reduced acceptor + 3 Oxygen <=> Biliverdin-IX-delta + CO + Fe2+ + 3 Acceptor + 3 H2O (R11816, EC 1.14.99.58). Catalysed by heme oxygenase (biliverdin-IX-beta and delta-forming): HYPMC_2912.
- Heme => Biliverdin-IX-beta + Fe2+. Heme + 3 Reduced acceptor + 3 Oxygen <=> Biliverdin-IX-beta + CO + Fe2+ + 3 Acceptor + 3 H2O (R11817, EC 1.14.99.58). Catalysed by heme oxygenase (biliverdin-IX-beta and delta-forming): HYPMC_2912.
- Cob(I)alamin => Cobamide coenzyme. ATP + Cob(I)alamin <=> Triphosphate + Cobamide coenzyme (R01492, EC 2.5.1.17). Catalysed by cob(I)alamin adenosyltransferase: meaD; cob(I)alamin adenosyltransferase: cobO.
- Cobinamide => Adenosyl cobinamide. ATP + Cobinamide <=> Triphosphate + Adenosyl cobinamide (R07268, EC 2.5.1.17). Catalysed by cob(I)alamin adenosyltransferase: meaD; cob(I)alamin adenosyltransferase: cobO.

## Modules complete in this genome
- Cobalamin biosynthesis, aerobic, uroporphyrinogen III => precorrin 2 => cobyrinate a,c-diamide (M00925)
